Organism: Capsella rubella. PlantSEED functional roles with their genes and reactions; genes were assigned by protein similarity to curated Arabidopsis enzymes.

Hydroxymethylpyrimidine kinase (EC 2.7.1.49)
  genes: Carubv10009472m
  ATP + Toxopyrimidine <=> ADP + H+ + 4-Amino-5-phosphomethyl-2-methylpyrimidine
Hydroxyethylthiazole kinase (EC 2.7.1.50)
  genes: Carubv10014332m
  ATP + 4-Methyl-5--2-hydroxyethyl-thiazole <=> ADP + H+ + 4-Methyl-5--2-phosphoethyl-thiazole
Thiamin-phosphate pyrophosphorylase (EC 2.5.1.3)
  genes: Carubv10009472m
  H+ + 4-Methyl-5--2-phosphoethyl-thiazole + 4-Amino-2-methyl-5-diphosphomethylpyrimidine <=> PPi + Thiamine phosphate
  ADP + 4-Amino-2-methyl-5-diphosphomethylpyrimidine => ATP + 4-Amino-5-phosphomethyl-2-methylpyrimidine
Thiamin pyrophosphokinase (EC 2.7.6.2)
  genes: Carubv10012506m, Carubv10016534m, Carubv10007400m
  ATP + Thiamin <=> AMP + TPP
Hydroxymethylpyrimidine phosphate kinase ThiD (EC 2.7.4.7)
  genes: Carubv10009472m
  ADP + 4-Amino-2-methyl-5-diphosphomethylpyrimidine => ATP + 4-Amino-5-phosphomethyl-2-methylpyrimidine
Hydroxymethylpyrimidine phosphate synthase ThiC (EC 4.1.99.17)
  genes: Carubv10022806m
  S-Adenosyl-L-methionine + AIR => Formate + L-Methionine + 2 H+ + CO + 4-Amino-5-phosphomethyl-2-methylpyrimidine + 5'-Deoxyadenosine
Thiazole biosynthetic enzyme Thi4
  genes: Carubv10026695m
  H2O + 2-carboxylate-4-methyl-5-beta-(ethyl adenosine 5-diphosphate) thiazole => CO2 + AMP + H+ + 4-Methyl-5--2-phosphoethyl-thiazole
  NAD + Glycine + L-Cysteine => 3 H2O + L-Alanine + Nicotinamide + 2-carboxylate-4-methyl-5-beta-(ethyl adenosine 5-diphosphate) thiazole

PlantSEED subsystem: Thiamin biosynthesis.
Class: Cofactors
MetaCyc pathways covered: 4-amino-2-methyl-5-diphosphomethylpyrimidine biosynthesis; thiamine diphosphate biosynthesis IV (eukaryotes); thiazole biosynthesis III (eukaryotes); hydroxymethylpyrimidine salvage